MapMan bin: RNA processing > messenger ribonucleoparticle (mRNP) export > TREX/THO mRNP trafficking complex > THO subcomplex > component THOC7
Species: Musa acuminata
Database: MapMan bin assignment (PLAZA 5.0)
Identifier: 16.10.1.1.6
Parent bin: RNA processing > messenger ribonucleoparticle (mRNP) export > TREX/THO mRNP trafficking complex > THO subcomplex

Genes assigned to this bin (1):
- Ma07_g12720
